Protoheme biosynthesis in Xenorhabdus stockiae

Class: Porphyrin-containing compound metabolism. Proteins placed by automatic annotation (unreviewed entries).

Sub-pathway: protoheme from protoporphyrin-IX
Step 1 of 1: protoporphyrin ferrochelatase (EC 4.98.1.1); coproporphyrin ferrochelatase (EC 4.99.1.9). Genes: hemH (Xsto_00372, A0A2D0KVL7)
  heme b + 2 H(+) = protoporphyrin IX + Fe(2+) [RHEA:22584]
  Fe-coproporphyrin III + 2 H(+) = coproporphyrin III + Fe(2+) [RHEA:49572]

Not placed at a step:
Other members. Genes: Xsto_00796 (A0A2D0KTL3)
